L-homocysteine biosynthesis in Phytomonospora endophytica

Class: Amino-acid biosynthesis. Proteins placed by automatic annotation (unreviewed entries).

Sub-pathway: L-homocysteine from S-adenosyl-L-homocysteine
Step 1 of 1: adenosylhomocysteinase (EC 3.13.2.1). Genes: ahcY (HNR73_004262, A0A841FGD7)
  S-adenosyl-L-homocysteine + H2O = L-homocysteine + adenosine [RHEA:21708]
